Pathway: Citrate cycle (TCA cycle) - Emys orbicularis (European pond turtle)
KEGG pathway eob00020
Organism: Emys orbicularis (European pond turtle) (Eukaryotes > Animals > Reptiles > Testudines)
Derived from the reference map by orthology, which does not show that the pathway is active here.
Only part of this genome's gene assignments is listed here.
Class: Metabolism > Carbohydrate metabolism

The citrate cycle (TCA cycle, Krebs cycle) is an important aerobic pathway for the final steps of the oxidation of carbohydrates and fatty acids. The cycle starts with acetyl-CoA, the activated form of acetate, derived from glycolysis and pyruvate oxidation for carbohydrates and from beta oxidation of fatty acids. The two-carbon acetyl group in acetyl-CoA is transferred to the four-carbon compound of oxaloacetate to form the six-carbon compound of citrate. In a series of reactions two carbons in citrate are oxidized to CO2 and the reaction pathway supplies NADH for use in the oxidative phosphorylation and other metabolic processes. The pathway also supplies important precursor metabolites including 2-oxoglutarate. At the end of the cycle the remaining four-carbon part is transformed back to oxaloacetate. According to the genome sequence data, many organisms seem to lack genes for the full cycle, but contain genes for specific segments.

Citrate cycle, first carbon oxidation, oxaloacetate => 2-oxoglutarate (module M00010, complete in this genome)
(1) Oxaloacetate + Acetyl-CoA <=> Citrate. Citrate + CoA <=> Acetyl-CoA + H2O + Oxaloacetate (R00351, EC 2.3.3.1). Catalysed by citrate synthase: CS (135891609).
(2) Citrate <=> Isocitrate. Citrate <=> cis-Aconitate + H2O (R01325, EC 4.2.1.3). Catalysed by aconitate hydratase: ACO2 (135874432), ACO1 (135880625). Then: Isocitrate <=> cis-Aconitate + H2O (R01900, EC 4.2.1.3). Catalysed by aconitate hydratase: ACO2, ACO1. Alternatively: Citrate <=> Isocitrate (R01324, EC 4.2.1.3). Catalysed by aconitate hydratase: ACO2, ACO1.
(3) Isocitrate => 2-Oxoglutarate. Isocitrate + NADP+ <=> Oxalosuccinate + NADPH + H+ (R01899, EC 1.1.1.42). Catalysed by isocitrate dehydrogenase: IDH2 (135884662), IDH1 (135885468). Then: Oxalosuccinate <=> 2-Oxoglutarate + CO2 (R00268, EC 1.1.1.42). Catalysed by isocitrate dehydrogenase: IDH2, IDH1. Alternatively: Isocitrate + NADP+ <=> 2-Oxoglutarate + CO2 + NADPH + H+ (R00267, EC 1.1.1.42). Catalysed by isocitrate dehydrogenase: IDH2, IDH1. Alternatively: Isocitrate + NAD+ <=> 2-Oxoglutarate + CO2 + NADH + H+ (R00709, EC 1.1.1.41). Catalysed by isocitrate dehydrogenase (NAD+): IDH3B (135879785), IDH3A (135884409).

Pyruvate oxidation, pyruvate => acetyl-CoA (module M00307, complete in this genome)
(1) Pyruvate + Thiamin diphosphate => 2-(alpha-Hydroxyethyl)thiamine diphosphate. Pyruvate + Thiamin diphosphate <=> 2-(alpha-Hydroxyethyl)thiamine diphosphate + CO2 (R00014, EC 1.2.4.1). Catalysed by pyruvate dehydrogenase E1 component subunit alpha: PDHA1 (135876966); pyruvate dehydrogenase E1 component subunit beta: PDHB (135881640).
(2) 2-(alpha-Hydroxyethyl)thiamine diphosphate + Enzyme N6-(lipoyl)lysine <=> [Dihydrolipoyllysine-residue acetyltransferase] S-acetyldihydrolipoyllysine + Thiamin diphosphate (R03270, EC 1.2.4.1). Catalysed by pyruvate dehydrogenase E1 component subunit alpha: PDHA1; pyruvate dehydrogenase E1 component subunit beta: PDHB.
(3) [Dihydrolipoyllysine-residue acetyltransferase] S-acetyldihydrolipoyllysine <=> Acetyl-CoA + Enzyme N6-(dihydrolipoyl)lysine. Acetyl-CoA + Enzyme N6-(dihydrolipoyl)lysine <=> CoA + [Dihydrolipoyllysine-residue acetyltransferase] S-acetyldihydrolipoyllysine (R02569, EC 2.3.1.12). Catalysed by pyruvate dehydrogenase E2 component (dihydrolipoyllysine-residue acetyltransferase): DLAT (135889570).
Alternative to steps 1-3: Pyruvate => Acetyl-CoA. Pyruvate + CoA + NAD+ <=> Acetyl-CoA + CO2 + NADH + H+ (R00209, EC 1.2.1.104). Catalysed by pyruvate dehydrogenase E1 component subunit alpha: PDHA1; pyruvate dehydrogenase E1 component subunit beta: PDHB; dihydrolipoyl dehydrogenase: DLD (135874261); pyruvate dehydrogenase E2 component (dihydrolipoyllysine-residue acetyltransferase): DLAT.
(4) Enzyme N6-(dihydrolipoyl)lysine <=> Enzyme N6-(lipoyl)lysine. Enzyme N6-(dihydrolipoyl)lysine + NAD+ <=> Enzyme N6-(lipoyl)lysine + NADH + H+ (R07618, EC 1.8.1.4). Catalysed by dihydrolipoyl dehydrogenase: DLD.

Citrate cycle (TCA cycle, Krebs cycle) (module M00009, partly present)
(1) Acetyl-CoA + Oxaloacetate <=> Citrate. Reaction R00351 (CS), as in step 1 of module M00010.
(2) Citrate <=> Isocitrate. Reaction R01325 (ACO2, ACO1), as in step 2 of module M00010. Then: Reaction R01900 (ACO2, ACO1), as in step 2 of module M00010. Alternatively: Reaction R01324 (ACO2, ACO1), as in step 2 of module M00010.
(3) Isocitrate => 2-Oxoglutarate. Reaction R01899 (IDH2, IDH1), as in step 3 of module M00010. Then: Reaction R00268 (IDH2, IDH1), as in step 3 of module M00010. Alternatively: Reaction R00267 (IDH2, IDH1), as in step 3 of module M00010. Alternatively: Reaction R00709 (IDH3B, IDH3A), as in step 3 of module M00010.
(4) 2-Oxoglutarate + Enzyme N6-(lipoyl)lysine => [Dihydrolipoyllysine-residue succinyltransferase] S-succinyldihydrolipoyllysine. 2-Oxoglutarate + Thiamin diphosphate <=> 3-Carboxy-1-hydroxypropyl-ThPP + CO2 (R00621, EC 1.2.4.2). Catalysed by 2-oxoglutarate dehydrogenase E1 component: OGDH (135874797), OGDHL (135880988). Then: 3-Carboxy-1-hydroxypropyl-ThPP + Enzyme N6-(lipoyl)lysine <=> [Dihydrolipoyllysine-residue succinyltransferase] S-succinyldihydrolipoyllysine + Thiamin diphosphate (R03316, EC 1.2.4.2). Catalysed by 2-oxoglutarate dehydrogenase E1 component: OGDH, OGDHL. Alternatively: 2-Oxoglutarate + Enzyme N6-(lipoyl)lysine <=> [Dihydrolipoyllysine-residue succinyltransferase] S-succinyldihydrolipoyllysine + CO2 (R01700, EC 1.2.4.2). Catalysed by 2-oxoglutarate dehydrogenase E1 component: OGDH, OGDHL.
(5) [Dihydrolipoyllysine-residue succinyltransferase] S-succinyldihydrolipoyllysine <=> Succinyl-CoA + Enzyme N6-(dihydrolipoyl)lysine. Succinyl-CoA + Enzyme N6-(dihydrolipoyl)lysine <=> CoA + [Dihydrolipoyllysine-residue succinyltransferase] S-succinyldihydrolipoyllysine (R02570, EC 2.3.1.61). Catalysed by 2-oxoglutarate dehydrogenase E2 component (dihydrolipoamide succinyltransferase): DLST (135877082).
(6) Enzyme N6-(dihydrolipoyl)lysine <=> Enzyme N6-(lipoyl)lysine. Reaction R07618 (DLD), as in step 4 of module M00307.
(7) Succinyl-CoA <=> Succinate. GTP + Succinate + CoA <=> GDP + Orthophosphate + Succinyl-CoA (R00432, EC 6.2.1.4). Catalysed by succinyl-CoA synthetase alpha subunit: SUCLG1 (135878962); succinyl-CoA synthetase beta subunit: SUCLA2 (135879543), SUCLG2 (135881290). Alternatively: ITP + Succinate + CoA <=> IDP + Orthophosphate + Succinyl-CoA (R00727, EC 6.2.1.4). Catalysed by succinyl-CoA synthetase alpha subunit: SUCLG1; succinyl-CoA synthetase beta subunit: SUCLA2, SUCLG2.
(8) Succinate <=> Fumarate. Quinone + Succinate <=> Hydroquinone + Fumarate (R02164, EC 1.3.5.1). Catalysed by succinate dehydrogenase (ubiquinone) iron-sulfur subunit: SDHB (135893385); succinate dehydrogenase (ubiquinone) cytochrome b560 subunit: SDHC (135892323).
(9) Fumarate <=> (S)-Malate. (S)-Malate <=> Fumarate + H2O (R01082, EC 4.2.1.2). Catalysed by fumarate hydratase, class II: FH (135873499).
(10) (S)-Malate <=> Oxaloacetate. (S)-Malate + NAD+ <=> Oxaloacetate + NADH + H+ (R00342, EC 1.1.1.37). Catalysed by malate dehydrogenase: MDH1 (135875684); malate dehydrogenase: MDH2 (135890696).

Further reactions
Acetyl-CoA + Oxaloacetate <=> Citrate. ATP + Citrate + CoA <=> ADP + Orthophosphate + Acetyl-CoA + Oxaloacetate (R00352, EC 2.3.3.8). Catalysed by ATP citrate (pro-S)-lyase: ACLY (135894657).
Oxaloacetate => Phosphoenolpyruvate. GTP + Oxaloacetate <=> GDP + Phosphoenolpyruvate + CO2 (R00431, EC 4.1.1.32). Catalysed by phosphoenolpyruvate carboxykinase (GTP): PCK1 (135886834).
Oxaloacetate => Phosphoenolpyruvate. ITP + Oxaloacetate <=> IDP + Phosphoenolpyruvate + CO2 (R00726, EC 4.1.1.32). Catalysed by phosphoenolpyruvate carboxykinase (GTP): PCK1.
Pyruvate => Oxaloacetate. ATP + Pyruvate + HCO3- <=> ADP + Orthophosphate + Oxaloacetate (R00344, EC 6.4.1.1). Catalysed by pyruvate carboxylase: PC (135881222).

Modules complete in this genome
Citrate cycle, first carbon oxidation, oxaloacetate => 2-oxoglutarate (M00010)
Gluconeogenesis, oxaloacetate => fructose-6P (M00003)
Pyruvate oxidation, pyruvate => acetyl-CoA (M00307)
